L-histidine degradation into L-glutamate in Leucobacter insecticola

Class: Amino-acid degradation. Proteins placed by automatic annotation (unreviewed entries).

Sub-pathway: N-formimidoyl-L-glutamate from L-histidine
Step 2 of 3: urocanate hydratase (EC 4.2.1.49). Genes: hutU (G7067_06645, A0A6G8FIJ3)
  4-imidazolone-5-propanoate = trans-urocanate + H2O [RHEA:13101]
Step 3 of 3: imidazolonepropionase (EC 3.5.2.7). Genes: G7067_06640 (A0A6G8FI95)
  4-imidazolone-5-propanoate + H2O = N-formimidoyl-L-glutamate [RHEA:23660]
